A KEGG organism pathway
Organism: Dysosmobacter welbionis (Prokaryotes > Bacteria > Clostridia > Dysosmobacter)
Derived from the reference map by orthology, which does not show that the pathway is active here.

[Reaction sequence 1 (genes listed for only part of it)]
1. Acetyl-CoA <=> Acetoacetyl-CoA. 2 Acetyl-CoA <=> CoA + Acetoacetyl-CoA (R00238, EC 2.3.1.9). Catalysed by acetyl-CoA C-acetyltransferase: EIO64_11620.
2. Acetoacetyl-CoA + Acetyl-CoA => (S)-3-Hydroxy-3-methylglutaryl-CoA. Reaction R01978. No gene is listed for this step.
3. (S)-3-Hydroxy-3-methylglutaryl-CoA => Acetoacetate + Acetyl-CoA. (S)-3-Hydroxy-3-methylglutaryl-CoA <=> Acetyl-CoA + Acetoacetate (R01360, EC 4.1.3.4). Catalysed by hydroxymethylglutaryl-CoA lyase: EIO64_04605, EIO64_04620.
4. Acetoacetate <=> (R)-3-Hydroxybutanoate. (R)-3-Hydroxybutanoate + NAD+ <=> Acetoacetate + NADH + H+ (R01361, EC 1.1.1.30). Catalysed by 3-hydroxybutyrate dehydrogenase: EIO64_17590.
5. From the product of step 3: Acetoacetate => Acetone. Reaction R01366. No gene is listed for this step.

[Further reactions]
  Propan-2-ol <=> Acetone. Propan-2-ol + NAD+ <=> Acetone + NADH + H+ (R10703, EC 1.1.1.-). Catalysed by alcohol dehydrogenase: EIO64_15980.
  Pyruvate => Acetyl-CoA. 2 Reduced ferredoxin + Acetyl-CoA + CO2 + 2 H+ <=> 2 Oxidized ferredoxin + Pyruvate + CoA (R01196, EC 1.2.7.1, 1.2.7.11). Catalysed by pyruvate ferredoxin oxidoreductase alpha subunit: porA (EIO64_15955); pyruvate ferredoxin oxidoreductase beta subunit: EIO64_15950; pyruvate ferredoxin oxidoreductase gamma subunit: EIO64_15965; 2-oxoglutarate/2-oxoacid ferredoxin oxidoreductase subunit beta: EIO64_10865; pyruvate-ferredoxin/flavodoxin oxidoreductase: nifJ (EIO64_00660), nifJ (EIO64_09615), nifJ (EIO64_09755), nifJ (EIO64_14655).
  Butanoyl-CoA => Crotonoyl-CoA. Butanoyl-CoA + FAD <=> FADH2 + Crotonoyl-CoA (R01175, EC 1.3.8.1). Catalysed by butyryl-CoA dehydrogenase: EIO64_09500, EIO64_16230.
  Crotonoyl-CoA <=> (S)-3-Hydroxybutanoyl-CoA. (S)-3-Hydroxybutanoyl-CoA <=> Crotonoyl-CoA + H2O (R03026, EC 4.2.1.150). Catalysed by short-chain-enoyl-CoA hydratase: EIO64_09515.
  (S)-3-Hydroxybutanoyl-CoA <=> Acetoacetyl-CoA. (S)-3-Hydroxybutanoyl-CoA + NADP+ <=> Acetoacetyl-CoA + NADPH + H+ (R01976, EC 1.1.1.157). Catalysed by 3-hydroxybutyryl-CoA dehydrogenase: EIO64_08920, EIO64_15425, EIO64_16225, EIO64_17595.
  4-Hydroxybutanoic acid <=> Succinate semialdehyde. 4-Hydroxybutanoic acid + NAD+ <=> Succinate semialdehyde + NADH + H+ (R01644, EC 1.1.1.61). Catalysed by 4-hydroxybutyrate dehydrogenase: EIO64_02860.
  Vinylacetyl-CoA <=> Crotonoyl-CoA (R03031, EC 5.3.3.3). Catalysed by 4-hydroxybutyryl-CoA dehydratase / vinylacetyl-CoA-Delta-isomerase: EIO64_09505.
  4-Hydroxybutanoic acid <=> 4-Hydroxybutyryl-CoA. 4-Hydroxybutanoic acid + Acetyl-CoA <=> 4-Hydroxybutyryl-CoA + Acetate (R05336, EC 2.8.3.-). Catalysed by 4-hydroxybutyrate CoA-transferase: EIO64_11120.
  4-Hydroxybutyryl-CoA <=> Crotonoyl-CoA. 4-Hydroxybutyryl-CoA <=> Crotonoyl-CoA + H2O (R10782, EC 4.2.1.120). Catalysed by 4-hydroxybutyryl-CoA dehydratase / vinylacetyl-CoA-Delta-isomerase: EIO64_09505.

[Compounds on the reference map, across all species]
Pyruvate; Acetyl-CoA; L-Glutamate; 2-Oxoglutarate; Succinate; Succinyl-CoA; Fumarate; Methanol; Butanoyl-CoA; Acetoacetate; Acetone; Succinate semialdehyde; Butanoic acid; Acetoacetyl-CoA; 4-Aminobutanoate; (S)-3-Hydroxy-3-methylglutaryl-CoA; (R)-Malate; Diacetyl; (R)-Acetoin; Crotonoyl-CoA; 4-Hydroxybutanoic acid; (R)-3-Hydroxybutanoate; (S)-3-Hydroxybutanoyl-CoA; Maleic acid; Butanal; (S)-Acetoin; Propan-2-ol; Vinylacetyl-CoA; Glutaconyl-1-CoA; Butanoylphosphate; 2-Hydroxyglutarate; (R,R)-Butane-2,3-diol; (S,S)-Butane-2,3-diol; 2-Hydroxyglutaryl-CoA; (R)-3-Hydroxybutanoyl-CoA; (R)-3-((R)-3-Hydroxybutanoyloxy)butanoate; (S)-2-Acetolactate; 1-Butanol; Poly-beta-hydroxybutyrate; 3-Butynoate; 3-Butyn-1-al; 3-Butyn-1-ol; 4-Hydroxybutyryl-CoA; Methyl acetate; meso-2,3-Butanediol; Propane; Butane

The pathway described above: Butanoate metabolism - Dysosmobacter welbionis
KEGG pathway obj00650
Class: Metabolism > Carbohydrate metabolism

[Related pathways]
  Glycolysis / Gluconeogenesis; Citrate cycle (TCA cycle); Alanine, aspartate and glutamate metabolism; Arginine and proline metabolism; Pyruvate metabolism; Vitamin B6 metabolism
